Organism: Physcomitrium patens
Source: MapMan bin assignment (PLAZA 5.0)

Genes assigned to this bin (24):
LOC112289961 Pp3c10_3140 LOC112289708 LOC112274645 PprbcS1 LOC112296165 Pp3c3_33290 LOC141044519 LOC112289392 LOC112281851 Pp3c16_12810 LOC112290387 Pp3c3_20140 LOC112275362 Pp3c3_20110 LOC112289395 LOC112281127 LOC112280122 RBCS LOC112272763 LOC112280706 LOC112289458 LOC112296016 LOC112280678

MapMan bin: Photosynthesis > calvin cycle > ribulose-1,5-bisphosphat carboxylase/oxygenase (RuBisCo) activity > RuBisCo heterodimer > small subunit
Identifier: 1.2.1.1.2
Parent bin: Photosynthesis > calvin cycle > ribulose-1,5-bisphosphat carboxylase/oxygenase (RuBisCo) activity > RuBisCo heterodimer
